Organism: Saccharothrix syringae. Proteins placed by automatic annotation (unreviewed entries).

Member: molybdopterin molybdotransferase (EC 2.10.1.1). Genes: EKG83_02240 (A0A5Q0GR69), EKG83_03285 (A0A5Q0GTD0)
  adenylyl-molybdopterin + molybdate = Mo-molybdopterin + AMP + H(+) [RHEA:35047]
Member: GTP 3',8-cyclase (EC 4.1.99.22). Genes: moaA (EKG83_02470, A0A5Q0HEH8)
  GTP + AH2 + S-adenosyl-L-methionine = (8S)-3',8-cyclo-7,8-dihydroguanosine 5'-triphosphate + 5'-deoxyadenosine + L-methionine + A + H(+) [RHEA:49576]
Member: cyclic pyranopterin monophosphate synthase (EC 4.6.1.17). Genes: moaC (EKG83_02445, A0A5Q0GRC9)
  (8S)-3',8-cyclo-7,8-dihydroguanosine 5'-triphosphate = cyclic pyranopterin phosphate + diphosphate [RHEA:49580]
Other members. Genes: EKG83_02450 (A0A5Q0GSL8)

Pathway: molybdopterin biosynthesis (cofactor biosynthesis) in Saccharothrix syringae.
